D-Glutamine and D-glutamate metabolism in Dehalobacter sp. DCA
Subsystem of Path2Models BMID000000142248, a genome-scale metabolic model of Dehalobacter sp. DCA. It holds 6 reactions and 11 genes.
The model assigns no subsystems; reactions are grouped by the KEGG pathway of their KEGG reaction, so a group may be only a fragment of its pathway. Arrows are two-way because the pipeline did not curate directions.

1. UDP-N-acetylmuramoyl-L-alanine:D-glutamate ligase(ADP-forming), EC 6.3.2.9
   H(+) + ADP + phosphate + UDP-N-acetylmuramoyl-L-alanyl-D-glutamate(4-) <=> UDP-N-acetylmuramoyl-L-alaninate(3-) + ATP + D-glutamate  (intracellular)
   Genes: DHBDCA_p1480
   KEGG R02783

2. glutamate racemase, EC 5.1.1.3
   L-glutamate <=> D-glutamate  (intracellular)
   Genes: DHBDCA_p1727
   KEGG R00260

3. UDP-N-acetylmuramate:L-alanine ligase (ADP-forming), EC 6.3.2.8
   H(+) + UDP-N-acetylmuramoyl-L-alaninate(3-) + ADP + phosphate <=> ATP + L-alanine zwitterion + UDP-N-acetyl-alpha-D-muramate  (intracellular)
   Genes: DHBDCA_p1826
   KEGG R03193

4. L-Glutamine amidohydrolase, EC 1.4.1.13, 1.4.7.1, 3.5.1.2, 3.5.1.38, 4.3.3.6, 6.3.5.4, 6.3.5.5
   H2O + L-glutamine zwitterion <=> NH4(+) + L-glutamate  (intracellular)
   Genes: DHBDCA_p1677 or DHBDCA_p815
   KEGG R00256

5. L-Glutamate:NADP+ oxidoreductase (deaminating), EC 1.4.1.13, 1.4.1.2, 1.4.1.3, 1.4.1.4
   H2O + NADP(+) + L-glutamate <=> H(+) + NH4(+) + 2-oxoglutarate + NADPH  (intracellular)
   Genes: DHBDCA_p1648 or DHBDCA_p1646 or DHBDCA_p1842 or DHBDCA_p2228 or DHBDCA_p2754 or DHBDCA_p453
   KEGG R00248

6. L-glutamate:NAD+ oxidoreductase (deaminating), EC 1.4.1.2, 1.4.1.3, 1.4.1.4
   H2O + NAD(+) + L-glutamate <=> H(+) + NADH(2-) + NH4(+) + 2-oxoglutarate  (intracellular)
   Genes: DHBDCA_p1648 or DHBDCA_p1646 or DHBDCA_p1842 or DHBDCA_p2228 or DHBDCA_p2754 or DHBDCA_p453
   KEGG R00243

Genes: DHBDCA_p1648, DHBDCA_p1646, DHBDCA_p1842, DHBDCA_p2228, DHBDCA_p2754, DHBDCA_p453, DHBDCA_p1826, DHBDCA_p1480, DHBDCA_p1727, DHBDCA_p1677, DHBDCA_p815